One subsystem of EMBL GEMs Lysinimicrobium soli NBRC 109394, a genome-scale metabolic model of Lysinimicrobium soli NBRC 109394: 11 reactions and 4 genes.
The model file names no subsystems; reactions are grouped by the subsystem or pathway that their identifiers have in BiGG, VMH, KEGG or MetaCyc, so a group may be only a fragment of its pathway.

reaction | equation | compartment | EC | gene rule | PMID
Murein D,D-carboxypeptidase (murein5p3p) (periplasm) | H2O + Two linked disacharide pentapeptide and tripeptide murein units (uncrosslinked, middle of chain) → D-Alanine + Two linked disacharide tetrapeptide and tripeptide murein units (uncrosslinked, middle of chain) | periplasm | 3.4.16.4 | WP_062462139.1 | -
Murein L,D-carboxypeptidase (murein4p3p) (periplasm) | H2O + Two linked disacharide tetrapeptide and tripeptide murein units (uncrosslinked, middle of chain) → D-Alanine + Two linked disacharide tripeptide murein units (uncrosslinked, middle of chain) | periplasm | 3.4.17.13 | - | -
Murein polymerizing transglycosylase | 2 Undecaprenyl-diphospho-N-acetylmuramoyl-(N-acetylglucosamine)-L-ala-D-glu-meso-2,6-diaminopimeloyl-D-ala-D-ala [cytosol] → 2 H+ [cytosol] + 2 Undecaprenyl diphosphate [cytosol] + Two linked disacharide pentapeptide murein units (uncrosslinked, middle of chain) [periplasm] | several | - | WP_062464938.1 or WP_082104633.1 | -
Murein crosslinking transpeptidase 1A:(A2pm->D-ala) (periplasm) | Two linked disacharide pentapeptide murein units (uncrosslinked, middle of chain) → D-Alanine + Two disacharide linked murein units, pentapeptide crosslinked tetrapeptide (A2pm->D-ala) (middle of chain) | periplasm | - | WP_062464994.1 | -
Murein D,D-carboxypeptidase (murein5px4p) (periplasm) | H2O + Two disacharide linked murein units, pentapeptide crosslinked tetrapeptide (A2pm->D-ala) (middle of chain) → D-Alanine + Two disacharide linked murein units, tetrapeptide corsslinked tetrapeptide (A2pm->D-ala) (middle of chain) | periplasm | 3.4.16.4 | WP_062462139.1 | -
Murein crosslinking transpeptidase 1B:(A2pm->A2pm) (periplasm) | Two linked disacharide pentapeptide murein units (uncrosslinked, middle of chain) → D-Alanyl-D-alanine + Two disacharide linked murein units, pentapeptide corsslinked tripeptide (A2pm->A2pm) (middle of chain) | periplasm | - | WP_062464994.1 | -
Murein D,D-carboxypeptidase (murein5p5p) (periplasm) | H2O + Two linked disacharide pentapeptide murein units (uncrosslinked, middle of chain) → D-Alanine + Two linked disacharide pentapeptide and tetrapeptide murein units (uncrosslinked, middle of chain) | periplasm | 3.4.16.4 | WP_062462139.1 | -
Murein D,D-carboxypeptidase (murein5p4p) (periplasm) | H2O + Two linked disacharide pentapeptide and tetrapeptide murein units (uncrosslinked, middle of chain) → D-Alanine + Two linked disacharide tetrapeptide murein units (uncrosslinked, middle of chain) | periplasm | 3.4.16.4 | WP_062462139.1 | -
Murein polymerizing transglycosylase 2 (three linked units) | Undecaprenyl-diphospho-N-acetylmuramoyl-(N-acetylglucosamine)-L-ala-D-glu-meso-2,6-diaminopimeloyl-D-ala-D-ala [cytosol] + Two linked disacharide pentapeptide murein units (uncrosslinked, middle of chain) [periplasm] → H+ [cytosol] + Undecaprenyl diphosphate [cytosol] + Three linked disacharide pentapeptide murein units (uncrosslinked, middle of chain) [periplasm] | several | - | - | -
Murein crosslinking transpeptidase 1A:(A2pm->D-ala) (periplasm) | Three linked disacharide pentapeptide murein units (uncrosslinked, middle of chain) → 2 D-Alanine + Three disacharide linked murein units (pentapeptide crosslinked tetrapeptide (A2pm->D-ala) tetrapeptide corsslinked tetrapeptide (A2pm->D-ala)) (middle of chain) | periplasm | - | WP_062464994.1 | -
Murein D,D-carboxypeptidase (murein5px4px4p) (periplasm) | H2O + Three disacharide linked murein units (pentapeptide crosslinked tetrapeptide (A2pm->D-ala) tetrapeptide corsslinked tetrapeptide (A2pm->D-ala)) (middle of chain) → D-Alanine + Three disacharide linked murein units (tetrapeptide crosslinked tetrapeptide (A2pm->D-ala) & tetrapeptide corsslinked tetrapeptide (A2pm->D-ala)) (middle of chain) | periplasm | 3.4.16.4 | WP_062462139.1 | -

Genes: WP_062464994.1, WP_062462139.1, WP_062464938.1, WP_082104633.1

Subsystem: Murein Biosynthesis